Tetrahydrofolate biosynthesis in Thermogemmatispora aurantia

Class: Cofactor biosynthesis. Proteins placed by automatic annotation (unreviewed entries).

Sub-pathway: 2-amino-4-hydroxy-6-hydroxymethyl-7,8-dihydropteridine diphosphate from 7,8-dihydroneopterin triphosphate
Step 4 of 4: 2-amino-4-hydroxy-6-hydroxymethyldihydropteridine diphosphokinase (EC 2.7.6.3). Genes: KTAU_44350 (A0A5J4KI20)
  6-hydroxymethyl-7,8-dihydropterin + ATP = (7,8-dihydropterin-6-yl)methyl diphosphate + AMP + H(+) [RHEA:11412]
